# Glycolysis / Gluconeogenesis - Acidisarcina polymorpha
KEGG pathway abas00010
Organism: Acidisarcina polymorpha (Prokaryotes > Bacteria > Acidobacteriota > Acidisarcina)
Projected from a reference pathway through KEGG orthologs, so not all of it need apply to this organism.
Class: Metabolism > Carbohydrate metabolism

Glycolysis (Embden-Meyerhof pathway), glucose => pyruvate (module M00001, complete in this genome):
(1) alpha-D-Glucose => alpha-D-Glucose 6-phosphate. ATP + alpha-D-Glucose <=> ADP + alpha-D-Glucose 6-phosphate (R01786, EC 2.7.1.2). Catalysed by glucokinase: ACPOL_5348, ACPOL_1966; glucokinase: ACPOL_3414, ACPOL_3582, ACPOL_2769, ACPOL_7071. Alternatively: Polyphosphate + alpha-D-Glucose <=> Polyphosphate + alpha-D-Glucose 6-phosphate (R02189, EC 2.7.1.63). Catalysed by polyphosphate glucokinase: ACPOL_2496.
(2) alpha-D-Glucose 6-phosphate <=> D-Fructose 6-phosphate (R13199, EC 5.3.1.9). Catalysed by glucose-6-phosphate isomerase: ACPOL_6081.
(3) D-Fructose 6-phosphate => D-Fructose 1,6-bisphosphate. ATP + D-Fructose 6-phosphate <=> ADP + D-Fructose 1,6-bisphosphate (R00756, EC 2.7.1.11). Catalysed by ATP-dependent phosphofructokinase / diphosphate-dependent phosphofructokinase: ACPOL_5611.
(4) D-Fructose 1,6-bisphosphate <=> Glycerone phosphate + D-Glyceraldehyde 3-phosphate (R01068, EC 4.1.2.13). Catalysed by fructose-bisphosphate aldolase, class II: ACPOL_3242.
(5) Glycerone phosphate <=> D-Glyceraldehyde 3-phosphate. D-Glyceraldehyde 3-phosphate <=> Glycerone phosphate (R01015, EC 5.3.1.1). Catalysed by triosephosphate isomerase (TIM): ACPOL_0020.
(6) D-Glyceraldehyde 3-phosphate <=> 3-Phospho-D-glyceroyl phosphate. D-Glyceraldehyde 3-phosphate + Orthophosphate + NAD+ <=> 3-Phospho-D-glyceroyl phosphate + NADH + H+ (R01061, EC 1.2.1.12). Catalysed by glyceraldehyde 3-phosphate dehydrogenase (phosphorylating): ACPOL_0014.
(7) 3-Phospho-D-glyceroyl phosphate <=> 3-Phospho-D-glycerate. ATP + 3-Phospho-D-glycerate <=> ADP + 3-Phospho-D-glyceroyl phosphate (R01512, EC 2.7.2.3). Catalysed by phosphoglycerate kinase: ACPOL_0015.
(8) 3-Phospho-D-glycerate <=> 2-Phospho-D-glycerate. 2-Phospho-D-glycerate <=> 3-Phospho-D-glycerate (R01518, EC 5.4.2.12). Catalysed by 2,3-bisphosphoglycerate-independent phosphoglycerate mutase: ACPOL_0167.
(9) 2-Phospho-D-glycerate <=> Phosphoenolpyruvate. 2-Phospho-D-glycerate <=> Phosphoenolpyruvate + H2O (R00658, EC 4.2.1.11). Catalysed by enolase 1/2/3: ACPOL_0165.
(10) Phosphoenolpyruvate => Pyruvate. ATP + Pyruvate <=> ADP + Phosphoenolpyruvate (R00200, EC 2.7.1.40). Catalysed by pyruvate kinase: ACPOL_4449.

Gluconeogenesis, oxaloacetate => fructose-6P (module M00003, complete in this genome):
(1) Oxaloacetate => Phosphoenolpyruvate. GTP + Oxaloacetate <=> GDP + Phosphoenolpyruvate + CO2 (R00431, EC 4.1.1.32). Catalysed by phosphoenolpyruvate carboxykinase (GTP): ACPOL_5166. Alternatively: ITP + Oxaloacetate <=> IDP + Phosphoenolpyruvate + CO2 (R00726, EC 4.1.1.32). Catalysed by phosphoenolpyruvate carboxykinase (GTP): ACPOL_5166.
(2) Phosphoenolpyruvate <=> 2-Phospho-D-glycerate. Reaction R00658 (ACPOL_0165), as in step 9 of module M00001.
(3) 2-Phospho-D-glycerate <=> 3-Phospho-D-glycerate. Reaction R01518 (ACPOL_0167), as in step 8 of module M00001.
(4) 3-Phospho-D-glycerate <=> 3-Phospho-D-glyceroyl phosphate. Reaction R01512 (ACPOL_0015), as in step 7 of module M00001.
(5) 3-Phospho-D-glyceroyl phosphate <=> D-Glyceraldehyde 3-phosphate. Reaction R01061 (ACPOL_0014), as in step 6 of module M00001.
(6) D-Glyceraldehyde 3-phosphate <=> Glycerone phosphate. Reaction R01015 (ACPOL_0020), as in step 5 of module M00001.
(7) Glycerone phosphate + D-Glyceraldehyde 3-phosphate <=> D-Fructose 1,6-bisphosphate. Reaction R01068 (ACPOL_3242), as in step 4 of module M00001.
(8) D-Fructose 1,6-bisphosphate => D-Fructose 6-phosphate. D-Fructose 1,6-bisphosphate + H2O <=> D-Fructose 6-phosphate + Orthophosphate (R00762, EC 3.1.3.11). Catalysed by fructose-1,6-bisphosphatase I: ACPOL_1528.

Pyruvate oxidation, pyruvate => acetyl-CoA (module M00307, complete in this genome):
(1) Pyruvate + Thiamin diphosphate => 2-(alpha-Hydroxyethyl)thiamine diphosphate. Pyruvate + Thiamin diphosphate <=> 2-(alpha-Hydroxyethyl)thiamine diphosphate + CO2 (R00014, EC 1.2.4.1). Catalysed by pyruvate dehydrogenase E1 component: ACPOL_1795.
(2) 2-(alpha-Hydroxyethyl)thiamine diphosphate + Enzyme N6-(lipoyl)lysine <=> [Dihydrolipoyllysine-residue acetyltransferase] S-acetyldihydrolipoyllysine + Thiamin diphosphate (R03270, EC 1.2.4.1). Catalysed by pyruvate dehydrogenase E1 component: ACPOL_1795.
(3) [Dihydrolipoyllysine-residue acetyltransferase] S-acetyldihydrolipoyllysine <=> Acetyl-CoA + Enzyme N6-(dihydrolipoyl)lysine. Acetyl-CoA + Enzyme N6-(dihydrolipoyl)lysine <=> CoA + [Dihydrolipoyllysine-residue acetyltransferase] S-acetyldihydrolipoyllysine (R02569, EC 2.3.1.12). Catalysed by pyruvate dehydrogenase E2 component (dihydrolipoyllysine-residue acetyltransferase): ACPOL_4299.
Alternative to steps 1-3: Pyruvate => Acetyl-CoA. Pyruvate + CoA + NAD+ <=> Acetyl-CoA + CO2 + NADH + H+ (R00209, EC 1.2.1.104). Catalysed by pyruvate dehydrogenase E1 component: ACPOL_1795; dihydrolipoyl dehydrogenase: ACPOL_4296; pyruvate dehydrogenase E2 component (dihydrolipoyllysine-residue acetyltransferase): ACPOL_4299. Alternatively: 2 Reduced ferredoxin + Acetyl-CoA + CO2 + 2 H+ <=> 2 Oxidized ferredoxin + Pyruvate + CoA (R01196, EC 1.2.7.1, 1.2.7.11). Catalysed by 2-oxoglutarate/2-oxoacid ferredoxin oxidoreductase subunit alpha: ACPOL_6663; 2-oxoglutarate/2-oxoacid ferredoxin oxidoreductase subunit beta: ACPOL_6661; pyruvate-ferredoxin/flavodoxin oxidoreductase: ACPOL_5879. Alternatively: Pyruvate + CoA + Oxidized flavodoxin <=> Acetyl-CoA + CO2 + Reduced flavodoxin (R10866, EC 1.2.8.1). Catalysed by pyruvate-ferredoxin/flavodoxin oxidoreductase: ACPOL_5879.
(4) Enzyme N6-(dihydrolipoyl)lysine <=> Enzyme N6-(lipoyl)lysine. Enzyme N6-(dihydrolipoyl)lysine + NAD+ <=> Enzyme N6-(lipoyl)lysine + NADH + H+ (R07618, EC 1.8.1.4). Catalysed by dihydrolipoyl dehydrogenase: ACPOL_4296.

Further reactions:
alpha-D-Glucose <=> beta-D-Glucose (R01602, EC 5.1.3.3). Catalysed by aldose 1-epimerase: ACPOL_3963.
beta-D-Glucose => beta-D-Glucose 6-phosphate. ATP + beta-D-Glucose <=> ADP + beta-D-Glucose 6-phosphate (R01600, EC 2.7.1.2). Catalysed by glucokinase: ACPOL_5348, ACPOL_1966; glucokinase: ACPOL_3414, ACPOL_3582, ACPOL_2769, ACPOL_7071.
beta-D-Glucose => beta-D-Glucose 6-phosphate. Polyphosphate + beta-D-Glucose <=> Polyphosphate + beta-D-Glucose 6-phosphate (R02187, EC 2.7.1.63). Catalysed by polyphosphate glucokinase: ACPOL_2496.
alpha-D-Glucose 6-phosphate <=> beta-D-Glucose 6-phosphate (R02739, EC 5.1.3.15, 5.3.1.9). Catalysed by glucose-6-phosphate 1-epimerase: ACPOL_0089; glucose-6-phosphate isomerase: ACPOL_6081.
alpha-D-Glucose 6-phosphate <=> beta-D-Fructose 6-phosphate (R02740, EC 5.3.1.9). Catalysed by glucose-6-phosphate isomerase: ACPOL_6081.
D-Fructose 6-phosphate <=> D-Fructose 1,6-bisphosphate. Diphosphate + D-Fructose 6-phosphate <=> Orthophosphate + D-Fructose 1,6-bisphosphate (R00764, EC 2.7.1.90). Catalysed by ATP-dependent phosphofructokinase / diphosphate-dependent phosphofructokinase: ACPOL_5611.
Acetate => Acetyl-CoA. ATP + Acetate + CoA <=> AMP + Diphosphate + Acetyl-CoA (R00235, EC 6.2.1.1). Catalysed by acetyl-CoA synthetase: ACPOL_1131.
Ethanol <=> Acetaldehyde. Ethanol + NADP+ <=> Acetaldehyde + NADPH + H+ (R00746, EC 1.1.1.2). Catalysed by alcohol/geraniol dehydrogenase (NADP+): ACPOL_1479; alcohol dehydrogenase (NADP+): ACPOL_4667, ACPOL_0665.
Ethanol <=> Acetaldehyde. Ethanol + NAD+ <=> Acetaldehyde + NADH + H+ (R00754, EC 1.1.1.1). Catalysed by alcohol dehydrogenase, propanol-preferring: ACPOL_5223, ACPOL_1939.
D-Glucose 1-phosphate <=> alpha-D-Glucose 6-phosphate (R00959, EC 5.4.2.2). Catalysed by phosphoglucomutase: ACPOL_4197.
Ethanol <=> Acetaldehyde. Ethanol + 2 Ferricytochrome c <=> 2 Ferrocytochrome c + Acetaldehyde + 2 H+ (R05198, EC 1.1.2.8). Catalysed by alcohol dehydrogenase (cytochrome c): ACPOL_5062, ACPOL_2504.

Modules complete in this genome:
Glycolysis, core module involving three-carbon compounds (M00002)
Gluconeogenesis, oxaloacetate => fructose-6P (M00003)
Glycolysis (Embden-Meyerhof pathway), glucose => pyruvate (M00001)
Pyruvate oxidation, pyruvate => acetyl-CoA (M00307)
